Organism: Oryza sativa Japonica Group
Source: PlantRegMap
Method: promoter motif matches that lie in conserved elements or pass the FunTFBS conservation filter

Targets with a functional binding site (FunTFBS) (7):
LOC_Os01g07390, LOC_Os01g45460, LOC_Os01g63920, LOC_Os03g55890, LOC_Os04g51130, LOC_Os08g36650, LOC_Os12g32150

Targets with a motif in a conserved element (58):
LOC_Os01g02130, LOC_Os01g08780, LOC_Os01g09860, LOC_Os01g34850, LOC_Os01g45080, LOC_Os01g58022, LOC_Os01g74170, LOC_Os02g17350, LOC_Os02g22210, LOC_Os02g24330, LOC_Os02g25780, LOC_Os02g46480, LOC_Os02g48470, LOC_Os02g56280, LOC_Os03g01940, LOC_Os03g04240, LOC_Os03g09220, LOC_Os03g32590, LOC_Os03g59440, LOC_Os04g23760, LOC_Os04g29040, LOC_Os04g38980, LOC_Os04g41790, LOC_Os04g46620, LOC_Os04g52410,
LOC_Os05g25690, LOC_Os05g33320, LOC_Os06g04130, LOC_Os06g10950, LOC_Os06g12570, LOC_Os06g20860, LOC_Os06g28040, LOC_Os06g36670, LOC_Os06g48800, LOC_Os06g51480, LOC_Os07g27750, LOC_Os07g33750, LOC_Os07g36170, LOC_Os07g48570, LOC_Os08g12250, LOC_Os08g24200, LOC_Os08g36490, LOC_Os09g14610, LOC_Os09g17152, LOC_Os09g28690, LOC_Os09g38060, LOC_Os10g06630, LOC_Os10g09760, LOC_Os10g12200, LOC_Os10g30070,
LOC_Os10g34064, LOC_Os10g41430, LOC_Os10g42870, LOC_Os12g19480, LOC_Os12g19860, LOC_Os12g32320, LOC_Os12g34062, LOC_Os12g42430

Regulon: LOC_Os01g70270 targets
Family: ARF
